A KEGG organism pathway
Organism: Candidatus Nitrosocosmicus franklandianus (Prokaryotes > Archaea > Nitrososphaerota > Nitrosocosmicus)
The steps and any description are KEGG's general ones. This genome's genes are matched to them by orthology.

## Reaction sequence 1 (genes listed for only part of it)
(1) 5-Phospho-alpha-D-ribose 1-diphosphate <=> 1-(5-Phospho-D-ribosyl)-ATP. 1-(5-Phospho-D-ribosyl)-ATP + Diphosphate <=> ATP + 5-Phospho-alpha-D-ribose 1-diphosphate (R01071, EC 2.4.2.17). Catalysed by ATP phosphoribosyltransferase: hisG (NFRAN_1756).
(2) 1-(5-Phospho-D-ribosyl)-ATP => Phosphoribosyl-AMP. Reaction R04035. No gene is listed for this step.
(3) Phosphoribosyl-AMP => 5-(5-Phospho-D-ribosylaminoformimino)-1-(5-phosphoribosyl)-imidazole-4-carboxamide. Phosphoribosyl-AMP + H2O <=> 5-(5-Phospho-D-ribosylaminoformimino)-1-(5-phosphoribosyl)-imidazole-4-carboxamide (R04037, EC 3.5.4.19). Catalysed by phosphoribosyl-AMP cyclohydrolase: hisI (NFRAN_1459).
(4) 5-(5-Phospho-D-ribosylaminoformimino)-1-(5-phosphoribosyl)-imidazole-4-carboxamide <=> N-(5'-Phospho-D-1'-ribulosylformimino)-5-amino-1-(5''-phospho-D-ribosyl)-4-imidazolecarboxamide (R04640, EC 5.3.1.16). Catalysed by phosphoribosylformimino-5-aminoimidazole carboxamide ribotide isomerase: hisA (NFRAN_1780).
(5) N-(5'-Phospho-D-1'-ribulosylformimino)-5-amino-1-(5''-phospho-D-ribosyl)-4-imidazolecarboxamide => D-erythro-1-(Imidazol-4-yl)glycerol 3-phosphate. N-(5'-Phospho-D-1'-ribulosylformimino)-5-amino-1-(5''-phospho-D-ribosyl)-4-imidazolecarboxamide + L-Glutamine <=> D-erythro-1-(Imidazol-4-yl)glycerol 3-phosphate + 1-(5'-Phosphoribosyl)-5-amino-4-imidazolecarboxamide + L-Glutamate (R04558, EC 4.3.2.10). Catalysed by imidazole glycerol-phosphate synthase subunit HisF: hisF (NFRAN_1779); imidazole glycerol-phosphate synthase subunit HisH: hisH (NFRAN_1781).
(6) D-erythro-1-(Imidazol-4-yl)glycerol 3-phosphate => 3-(Imidazol-4-yl)-2-oxopropyl phosphate. D-erythro-1-(Imidazol-4-yl)glycerol 3-phosphate <=> 3-(Imidazol-4-yl)-2-oxopropyl phosphate + H2O (R03457, EC 4.2.1.19). Catalysed by imidazoleglycerol-phosphate dehydratase: hisB (NFRAN_1782).
(7) 3-(Imidazol-4-yl)-2-oxopropyl phosphate <=> L-Histidinol phosphate. L-Histidinol phosphate + 2-Oxoglutarate <=> 3-(Imidazol-4-yl)-2-oxopropyl phosphate + L-Glutamate (R03243, EC 2.6.1.9). Catalysed by histidinol-phosphate aminotransferase: hisC (NFRAN_1754).
(8) L-Histidinol phosphate => L-Histidinol. Reaction R03013. No gene is listed for this step.
(9) L-Histidinol => L-Histidinal. L-Histidinol + NAD+ <=> L-Histidinal + NADH + H+ (R03012, EC 1.1.1.23). Catalysed by histidinol dehydrogenase: hisD (NFRAN_1755).
(10) L-Histidinal => L-Histidine. L-Histidinal + H2O + NAD+ <=> L-Histidine + NADH + H+ (R01163, EC 1.1.1.23). Catalysed by histidinol dehydrogenase: hisD.

## Further reactions
  L-Histidine => Hercynine. L-Histidine + 3 S-Adenosyl-L-methionine + H+ <=> Hercynine + 3 S-Adenosyl-L-homocysteine (R01169, EC 2.1.1.44). Catalysed by L-histidine Nalpha-methyltransferase: egtD (NFRAN_0112).

This pathway is Histidine metabolism - Candidatus Nitrosocosmicus franklandianus.
KEGG pathway nfn00340
Class: Metabolism > Amino acid metabolism
